Pathway: Carotenoid biosynthesis - Brucella inopinata
KEGG pathway bio00906
Organism: Brucella inopinata (Prokaryotes > Bacteria > Alphaproteobacteria > Brucella)
The steps and any description are KEGG's general ones. This genome's genes are matched to them by orthology.
Class: Metabolism > Metabolism of terpenoids and polyketides

Reactions:
Geranylgeranyl diphosphate => Prephytoene diphosphate. 2 Geranylgeranyl diphosphate <=> Diphosphate + Prephytoene diphosphate (R02065, EC 2.5.1.32). Catalysed by 15-cis-phytoene synthase: BR141012304_11766.
Prephytoene diphosphate => 15-cis-Phytoene. Prephytoene diphosphate <=> Diphosphate + 15-cis-Phytoene (R04218, EC 2.5.1.32). Catalysed by 15-cis-phytoene synthase: BR141012304_11766.
Prephytoene diphosphate => 15-cis-Phytoene. Prephytoene diphosphate <=> all-trans-Phytoene + Diphosphate (R07270, EC 2.5.1.32). Catalysed by 15-cis-phytoene synthase: BR141012304_11766.
